MapMan bin: Amino acid metabolism > shikimate group amino acid biosynthesis > tryptophan > anthranilate synthase heterodimer > subunit alpha
Species: Physcomitrium patens
Database: MapMan bin assignment (MapMan store resource 542)
Identifier: 4.5.3.1.1
Parent bin: Amino acid metabolism > shikimate group amino acid biosynthesis > tryptophan > anthranilate synthase heterodimer

Genes assigned to this bin (3):
- pp3c5_26400v3.1
- pp3c5_26980v3.1
- pp3c6_3370v3.1
